One subsystem of Path2Models BMID000000141889, a genome-scale metabolic model of Leishmania braziliensis MHOM/BR/75/M2904: 7 reactions and 4 genes.
The model assigns no subsystems; reactions are grouped by the KEGG pathway of their KEGG reaction, so a group may be only a fragment of its pathway. Arrows are two-way because the pipeline did not curate directions.

reaction | equation | compartment | EC | gene rule | PMID
Nicotinate D-ribonucleotide:diphosphate phosphoribosyltransferase | H(+) + nicotinate + 5-phosphoribosyl diphosphate <-> diphosphate(3-) + nicotinate beta-D-ribonucleotide | intracellular | 2.4.2.11 | LBRM_33_1160 | -
ATP:nicotinamide-nucleotide adenylyltransferase | H(+) + nicotinate beta-D-ribonucleotide + ATP <-> diphosphate(3-) + deamido-NAD(2-) | intracellular | 2.7.7.1, 2.7.7.18 | LBRM_17_1470 | -
Deamido-NAD+:L-glutamine amido-ligase (AMP-forming) | H2O + ATP + deamido-NAD(2-) + L-glutamine zwitterion <-> H(+) + diphosphate(3-) + AMP + NAD(+) + L-glutamate | intracellular | 6.3.1.5, 6.3.5.1 | LBRM_32_1840 | -
ATP:nicotinamide-nucleotide adenylyltransferase | H(+) + ATP + beta-nicotinamide D-ribonucleotide <-> diphosphate(3-) + NAD(+) | intracellular | 2.7.7.1, 2.7.7.18 | LBRM_17_1470 | -
ATP:NAD+ 2'-phosphotransferase | H(+) + NADP(+) + ADP <-> ATP + NAD(+) | intracellular | 2.7.1.23 | LBRM_06_0470 | -
deamido-NAD+:ammonia ligase (AMP-forming) | H(+) + diphosphate(3-) + AMP + NAD(+) <-> NH4(+) + ATP + deamido-NAD(2-) | intracellular | 6.3.1.5, 6.3.5.1 | LBRM_32_1840 | -
NADPH:NAD+ oxidoreductase | NADPH + NAD(+) <-> NADH(2-) + NADP(+) | intracellular | 1.6.1.1, 1.6.1.2 | LBRM_06_0470 | -

Genes: LBRM_17_1470, LBRM_32_1840, LBRM_33_1160, LBRM_06_0470

Subsystem: Nicotinate and nicotinamide metabolism